ATP-dependent chromatin remodeling - Populus alba (white poplar)
KEGG pathway palz03082
Organism: Populus alba (white poplar) (Eukaryotes > Plants > Eudicots > Willow family)
Derived from the reference map by orthology, which does not show that the pathway is active here.
Class: Genetic Information Processing > Chromosome

[Genes]
* 118032352: DNA polymerase epsilon subunit 3 [K02326; EC 2.7.7.7]
* 118032371: LOW QUALITY PROTEIN: ruvB-like protein 1 [K04499; EC 5.6.2.4]
* 118038955: ruvB-like protein 1 [K04499; EC 5.6.2.4]
* 118058253: ubiquitin carboxyl-terminal hydrolase 2 isoform X1 [K05610; EC 3.4.19.12]
* 118029473: histone deacetylase 9 [K06067; EC 3.5.1.98]
* 118032313: histone deacetylase 19 [K06067; EC 3.5.1.98]
* 118038863: histone deacetylase 19-like [K06067; EC 3.5.1.98]
* 118044814: histone deacetylase 6-like [K06067; EC 3.5.1.98]
* 118046643: histone deacetylase 9-like [K06067; EC 3.5.1.98]
* 118057446: histone deacetylase 6-like [K06067; EC 3.5.1.98]
* 118029843: transformation/transcription domain-associated protein [K08874]
* 118040450: WD-40 repeat-containing protein MSI2 [K10752]
* 118048019: WD-40 repeat-containing protein MSI4 [K10752]
* 118042823: probable histone H2A.3 [K11251]
* 118047463: probable histone H2A.1 [K11251]
* 118047739: probable histone H2A.5 [K11251]
* 118049311: probable histone H2A variant 2 [K11251]
* 118050319: probable histone H2A variant 3 [K11251]
* 118050322: probable histone H2A variant 3 [K11251]
* 118051190: probable histone H2A variant 3 [K11251]
* 118051191: probable histone H2A variant 3 [K11251]
* 118051429: histone H2AX [K11251]
* 118051431: histone H2AX-like [K11251]
* 118053233: histone H2AX-like [K11251]
* 118053234: histone H2AX-like [K11251]
* 118053351: histone H2A [K11251]
* 118060760: probable histone H2A.5 [K11251]
* 118061634: histone H2A variant 1 [K11251]
* 118063009: histone H2A.6 [K11251]
* 118037520: enhancer of polycomb-like protein [K11322]
* 118041083: DNA methyltransferase 1-associated protein 1 [K11324]
* 118048182: ruvB-like 2 [K11338; EC 5.6.2.3]
* 118052499: ruvB-like 2 [K11338; EC 5.6.2.3]
* 118032780: actin-related protein 4-like isoform X1 [K11340]
* 118049066: actin-related protein 4-like [K11340]
* 118034688: transcription initiation factor TFIID subunit 14b [K11341]
* 118060757: transcription initiation factor TFIID subunit 14b-like [K11341]
* 118063142: transcription initiation factor TFIID subunit 14b isoform X1 [K11341]
* 118041629: ATP-dependent helicase BRM isoform X1 [K11647; EC 5.6.2.-]
* 118057779: ATP-dependent helicase BRM isoform X1 [K11647; EC 5.6.2.-]
* 118057353: chromatin structure-remodeling complex protein BSH isoform X2 [K11648]
* 118029321: SWI\/SNF complex subunit SWI3C isoform X1 [K11649]
* 118039773: SWI\/SNF complex subunit SWI3D [K11649]
* 118042033: SWI\/SNF complex subunit SWI3B [K11649]
* 118057538: SWI\/SNF complex subunit SWI3A [K11649]
* 118058418: SWI\/SNF complex subunit SWI3C isoform X1 [K11649]
* 118058755: SWI\/SNF complex subunit SWI3D [K11649]
* 118030958: SWI\/SNF complex component SNF12 homolog isoform X1 [K11650]
* 118044707: SWI\/SNF complex component SNF12 homolog [K11650]
* 118057566: SWI\/SNF complex component SNF12 homolog [K11650]
* 118063352: SWI\/SNF complex component SNF12 homolog isoform X1 [K11650]
* 118034579: ISWI chromatin-remodeling complex ATPase CHR17 [K11654; EC 5.6.2.-]
* 118061031: ISWI chromatin-remodeling complex ATPase CHR11 isoform X1 [K11654; EC 5.6.2.-]
* 118052101: actin-related protein 6 [K11662]
* 118039497: zinc finger HIT domain-containing protein 1 [K11663]
* 118054871: vacuolar protein sorting-associated protein 72 [K11664]
* 118052655: chromatin-remodeling ATPase INO80 [K11665; EC 5.6.2.-]
* 118052852: chromatin-remodeling ATPase INO80 isoform X1 [K11665; EC 5.6.2.-]
* 118059700: actin-related protein 5 [K11672]
* 118038897: uncharacterized protein [K22184]
* 118042072: uncharacterized protein [K22184]
* 118047210: bromodomain-containing protein DDB_G0270170-like [K22184]
* 118048248: uncharacterized protein isoform X1 [K22184]
